# Phytohormone action > abscisic acid > biosynthesis > abscisic aldehyde oxidase

Organism: Vanilla planifolia
Source: MapMan bin assignment (PLAZA 5.0)

Genes assigned to this bin (1):
- HPP92_015649

Identifier: 11.1.1.7
Parent bin: Phytohormone action > abscisic acid > biosynthesis
